Type IV secretion system in Ilumatobacter coccineus YM16-304

Genome GCF_000348785.1 (Actinomycetota); 1 of 18 orthologous groups present.

- TraF, Type IV secretion/DNA transfer system protease TraF (COG4959): YM304_RS13020 (WP_197536880.1, 229 aa)
Not found in this genome: VirB1 (COG6031), VirB2 (COG3838), VirB3 (COG3702), VirB4 (COG3451), VirB5 (COG6032), VirB6 (COG3704), VirB7 (COG6033), VirB8 (COG3736), VirB9 (COG3504), VirB10 (COG2948), VirB11 (COG0630), VirD2 (COG3843), VirD4 (COG3505), VirJ (COG3946), TrbD (COG5268), TrbF (COG3701), TrbL (COG3846)
